Organism: Eragrostis curvula
Source: MapMan bin assignment (PLAZA 5.0)

Genes assigned to this bin (2):
- EJB05_39376
- EJB05_55710

MapMan bin: Protein translocation > nucleus > nucleocytoplasmic transport > nuclear pore complex (NPC) > linker subcomplex > scaffold nucleoporin (NUP88)
Identifier: 23.5.1.1.3.2
Parent bin: Protein translocation > nucleus > nucleocytoplasmic transport > nuclear pore complex (NPC) > linker subcomplex
